# RASA2
Organism: Homo sapiens
Evidence: text mining, prediction, high-throughput screens or automatic expansion of pathway diagrams; not curated as such by hand
Identifier: Q15283
Protein name: Ras GTPase-activating protein 2

Text-mined or predicted regulation:
- Transcription factors without a cited paper, each regulates transcription of RASA2: CEBPA, CTCF, E2F4, ESR1, ETS1, FOXA1, GATA3, HNF4A, RUNX1, SOX2, SPI1, STAT1, TFAP2C [PAZAR, DoRothEA confidence D]; EGR1 [HOCOMOCO, PAZAR, DoRothEA confidence C]; FOS, GATA2 [ENCODE-proximal, PAZAR, DoRothEA confidence D]